Organism: Raphanus sativus
Source: PlantRegMap (part 2 of 2)
Method: promoter motif matches that lie in conserved elements or pass the FunTFBS conservation filter

Targets with a motif in a conserved element, continued:
Rsa1.0_00512.1_g00016.1, Rsa1.0_00513.1_g00015.1, Rsa1.0_00514.1_g00004.1, Rsa1.0_00518.1_g00014.1, Rsa1.0_00519.1_g00007.1, Rsa1.0_00521.1_g00008.1, Rsa1.0_00522.1_g00013.1, Rsa1.0_00524.1_g00024.1, Rsa1.0_00525.1_g00002.1, Rsa1.0_00525.1_g00017.1, Rsa1.0_00526.1_g00011.1, Rsa1.0_00526.1_g00015.1, Rsa1.0_00526.1_g00016.1, Rsa1.0_00541.1_g00006.1, Rsa1.0_00542.1_g00006.1, Rsa1.0_00542.1_g00007.1, Rsa1.0_00543.1_g00013.1, Rsa1.0_00543.1_g00014.1, Rsa1.0_00545.1_g00009.1, Rsa1.0_00545.1_g00010.1, Rsa1.0_00545.1_g00014.1, Rsa1.0_00546.1_g00002.1, Rsa1.0_00546.1_g00003.1, Rsa1.0_00546.1_g00019.1, Rsa1.0_00546.1_g00020.1,
Rsa1.0_00549.1_g00003.1, Rsa1.0_00550.1_g00001.1, Rsa1.0_00550.1_g00002.1, Rsa1.0_00550.1_g00011.1, Rsa1.0_00550.1_g00014.1, Rsa1.0_00552.1_g00023.1, Rsa1.0_00553.1_g00004.1, Rsa1.0_00553.1_g00005.1, Rsa1.0_00553.1_g00009.1, Rsa1.0_00556.1_g00012.1, Rsa1.0_00556.1_g00013.1, Rsa1.0_00559.1_g00001.1, Rsa1.0_00566.1_g00006.1, Rsa1.0_00569.1_g00007.1, Rsa1.0_00570.1_g00002.1, Rsa1.0_00572.1_g00011.1, Rsa1.0_00575.1_g00006.1, Rsa1.0_00575.1_g00011.1, Rsa1.0_00576.1_g00001.1, Rsa1.0_00577.1_g00024.1, Rsa1.0_00577.1_g00025.1, Rsa1.0_00582.1_g00003.1, Rsa1.0_00582.1_g00017.1, Rsa1.0_00583.1_g00003.1, Rsa1.0_00583.1_g00007.1,
Rsa1.0_00583.1_g00016.1, Rsa1.0_00591.1_g00004.1, Rsa1.0_00596.1_g00017.1, Rsa1.0_00599.1_g00002.1, Rsa1.0_00600.1_g00005.1, Rsa1.0_00601.1_g00009.1, Rsa1.0_00604.1_g00009.1, Rsa1.0_00604.1_g00010.1, Rsa1.0_00608.1_g00005.1, Rsa1.0_00616.1_g00010.1, Rsa1.0_00616.1_g00011.1, Rsa1.0_00618.1_g00008.1, Rsa1.0_00622.1_g00002.1, Rsa1.0_00622.1_g00003.1, Rsa1.0_00624.1_g00004.1, Rsa1.0_00626.1_g00003.1, Rsa1.0_00627.1_g00008.1, Rsa1.0_00628.1_g00002.1, Rsa1.0_00628.1_g00003.1, Rsa1.0_00628.1_g00025.1, Rsa1.0_00632.1_g00023.1, Rsa1.0_00642.1_g00023.1, Rsa1.0_00646.1_g00005.1, Rsa1.0_00647.1_g00006.1, Rsa1.0_00650.1_g00005.1,
Rsa1.0_00653.1_g00011.1, Rsa1.0_00654.1_g00003.1, Rsa1.0_00657.1_g00012.1, Rsa1.0_00657.1_g00013.1, Rsa1.0_00658.1_g00004.1, Rsa1.0_00659.1_g00011.1, Rsa1.0_00659.1_g00012.1, Rsa1.0_00661.1_g00020.1, Rsa1.0_00663.1_g00010.1, Rsa1.0_00663.1_g00011.1, Rsa1.0_00671.1_g00011.1, Rsa1.0_00673.1_g00012.1, Rsa1.0_00675.1_g00010.1, Rsa1.0_00676.1_g00006.1, Rsa1.0_00688.1_g00005.1, Rsa1.0_00689.1_g00002.1, Rsa1.0_00689.1_g00006.1, Rsa1.0_00690.1_g00002.1, Rsa1.0_00697.1_g00005.1, Rsa1.0_00697.1_g00006.1, Rsa1.0_00698.1_g00002.1, Rsa1.0_00700.1_g00002.1, Rsa1.0_00703.1_g00003.1, Rsa1.0_00705.1_g00003.1, Rsa1.0_00706.1_g00019.1,
Rsa1.0_00706.1_g00020.1, Rsa1.0_00707.1_g00015.1, Rsa1.0_00707.1_g00025.1, Rsa1.0_00708.1_g00004.1, Rsa1.0_00714.1_g00002.1, Rsa1.0_00720.1_g00013.1, Rsa1.0_00722.1_g00019.1, Rsa1.0_00728.1_g00010.1, Rsa1.0_00732.1_g00014.1, Rsa1.0_00734.1_g00010.1, Rsa1.0_00734.1_g00013.1, Rsa1.0_00736.1_g00002.1, Rsa1.0_00737.1_g00001.1, Rsa1.0_00739.1_g00002.1, Rsa1.0_00741.1_g00011.1, Rsa1.0_00749.1_g00001.1, Rsa1.0_00757.1_g00011.1, Rsa1.0_00758.1_g00014.1, Rsa1.0_00765.1_g00004.1, Rsa1.0_00772.1_g00008.1, Rsa1.0_00773.1_g00003.1, Rsa1.0_00773.1_g00004.1, Rsa1.0_00778.1_g00012.1, Rsa1.0_00782.1_g00014.1, Rsa1.0_00786.1_g00013.1,
Rsa1.0_00796.1_g00013.1, Rsa1.0_00798.1_g00009.1, Rsa1.0_00800.1_g00003.1, Rsa1.0_00806.1_g00004.1, Rsa1.0_00810.1_g00011.1, Rsa1.0_00811.1_g00004.1, Rsa1.0_00812.1_g00003.1, Rsa1.0_00816.1_g00037.1, Rsa1.0_00817.1_g00006.1, Rsa1.0_00817.1_g00008.1, Rsa1.0_00817.1_g00014.1, Rsa1.0_00817.1_g00015.1, Rsa1.0_00821.1_g00002.1, Rsa1.0_00821.1_g00003.1, Rsa1.0_00826.1_g00014.1, Rsa1.0_00826.1_g00015.1, Rsa1.0_00833.1_g00001.1, Rsa1.0_00837.1_g00002.1, Rsa1.0_00837.1_g00011.1, Rsa1.0_00851.1_g00010.1, Rsa1.0_00852.1_g00005.1, Rsa1.0_00856.1_g00003.1, Rsa1.0_00859.1_g00007.1, Rsa1.0_00864.1_g00010.1, Rsa1.0_00866.1_g00002.1,
Rsa1.0_00866.1_g00007.1, Rsa1.0_00867.1_g00009.1, Rsa1.0_00869.1_g00009.1, Rsa1.0_00869.1_g00010.1, Rsa1.0_00873.1_g00003.1, Rsa1.0_00876.1_g00008.1, Rsa1.0_00877.1_g00005.1, Rsa1.0_00882.1_g00004.1, Rsa1.0_00883.1_g00005.1, Rsa1.0_00884.1_g00004.1, Rsa1.0_00886.1_g00008.1, Rsa1.0_00890.1_g00018.1, Rsa1.0_00896.1_g00001.1, Rsa1.0_00896.1_g00003.1, Rsa1.0_00896.1_g00007.1, Rsa1.0_00899.1_g00007.1, Rsa1.0_00900.1_g00004.1, Rsa1.0_00907.1_g00001.1, Rsa1.0_00910.1_g00008.1, Rsa1.0_00911.1_g00004.1, Rsa1.0_00915.1_g00006.1, Rsa1.0_00915.1_g00007.1, Rsa1.0_00915.1_g00011.1, Rsa1.0_00916.1_g00006.1, Rsa1.0_00917.1_g00005.1,
Rsa1.0_00920.1_g00012.1, Rsa1.0_00920.1_g00017.1, Rsa1.0_00920.1_g00026.1, Rsa1.0_00920.1_g00027.1, Rsa1.0_00923.1_g00019.1, Rsa1.0_00925.1_g00012.1, Rsa1.0_00926.1_g00002.1, Rsa1.0_00930.1_g00004.1, Rsa1.0_00937.1_g00001.1, Rsa1.0_00939.1_g00006.1, Rsa1.0_00940.1_g00002.1, Rsa1.0_00944.1_g00001.1, Rsa1.0_00948.1_g00005.1, Rsa1.0_00951.1_g00011.1, Rsa1.0_00952.1_g00001.1, Rsa1.0_00952.1_g00005.1, Rsa1.0_00955.1_g00006.1, Rsa1.0_00964.1_g00014.1, Rsa1.0_00964.1_g00016.1, Rsa1.0_00976.1_g00010.1, Rsa1.0_00980.1_g00013.1, Rsa1.0_00991.1_g00022.1, Rsa1.0_00991.1_g00023.1, Rsa1.0_01001.1_g00003.1, Rsa1.0_01001.1_g00004.1,
Rsa1.0_01016.1_g00009.1, Rsa1.0_01023.1_g00001.1, Rsa1.0_01023.1_g00004.1, Rsa1.0_01023.1_g00008.1, Rsa1.0_01026.1_g00015.1, Rsa1.0_01027.1_g00004.1, Rsa1.0_01030.1_g00010.1, Rsa1.0_01034.1_g00012.1, Rsa1.0_01039.1_g00011.1, Rsa1.0_01043.1_g00013.1, Rsa1.0_01044.1_g00005.1, Rsa1.0_01053.1_g00004.1, Rsa1.0_01053.1_g00006.1, Rsa1.0_01054.1_g00008.1, Rsa1.0_01061.1_g00004.1, Rsa1.0_01061.1_g00005.1, Rsa1.0_01061.1_g00009.1, Rsa1.0_01071.1_g00001.1, Rsa1.0_01071.1_g00005.1, Rsa1.0_01076.1_g00009.1, Rsa1.0_01077.1_g00008.1, Rsa1.0_01077.1_g00015.1, Rsa1.0_01081.1_g00002.1, Rsa1.0_01081.1_g00003.1, Rsa1.0_01085.1_g00005.1,
Rsa1.0_01088.1_g00007.1, Rsa1.0_01091.1_g00003.1, Rsa1.0_01092.1_g00013.1, Rsa1.0_01104.1_g00023.1, Rsa1.0_01112.1_g00002.1, Rsa1.0_01113.1_g00001.1, Rsa1.0_01116.1_g00004.1, Rsa1.0_01117.1_g00009.1, Rsa1.0_01117.1_g00010.1, Rsa1.0_01118.1_g00003.1, Rsa1.0_01119.1_g00002.1, Rsa1.0_01125.1_g00006.1, Rsa1.0_01126.1_g00013.1, Rsa1.0_01129.1_g00005.1, Rsa1.0_01130.1_g00007.1, Rsa1.0_01136.1_g00003.1, Rsa1.0_01137.1_g00007.1, Rsa1.0_01140.1_g00008.1, Rsa1.0_01156.1_g00004.1, Rsa1.0_01166.1_g00005.1, Rsa1.0_01182.1_g00013.1, Rsa1.0_01182.1_g00014.1, Rsa1.0_01182.1_g00022.1, Rsa1.0_01183.1_g00005.1, Rsa1.0_01194.1_g00007.1,
Rsa1.0_01206.1_g00005.1, Rsa1.0_01207.1_g00005.1, Rsa1.0_01211.1_g00002.1, Rsa1.0_01211.1_g00004.1, Rsa1.0_01233.1_g00003.1, Rsa1.0_01234.1_g00008.1, Rsa1.0_01234.1_g00009.1, Rsa1.0_01236.1_g00010.1, Rsa1.0_01237.1_g00004.1, Rsa1.0_01244.1_g00005.1, Rsa1.0_01278.1_g00008.1, Rsa1.0_01281.1_g00003.1, Rsa1.0_01281.1_g00004.1, Rsa1.0_01281.1_g00010.1, Rsa1.0_01292.1_g00004.1, Rsa1.0_01295.1_g00010.1, Rsa1.0_01308.1_g00008.1, Rsa1.0_01308.1_g00009.1, Rsa1.0_01313.1_g00001.1, Rsa1.0_01313.1_g00002.1, Rsa1.0_01323.1_g00005.1, Rsa1.0_01337.1_g00003.1, Rsa1.0_01338.1_g00004.1, Rsa1.0_01351.1_g00003.1, Rsa1.0_01360.1_g00010.1,
Rsa1.0_01360.1_g00011.1, Rsa1.0_01365.1_g00011.1, Rsa1.0_01369.1_g00002.1, Rsa1.0_01384.1_g00007.1, Rsa1.0_01388.1_g00004.1, Rsa1.0_01390.1_g00001.1, Rsa1.0_01394.1_g00006.1, Rsa1.0_01396.1_g00003.1, Rsa1.0_01400.1_g00003.1, Rsa1.0_01407.1_g00002.1, Rsa1.0_01408.1_g00004.1, Rsa1.0_01409.1_g00004.1, Rsa1.0_01411.1_g00004.1, Rsa1.0_01411.1_g00005.1, Rsa1.0_01419.1_g00008.1, Rsa1.0_01422.1_g00004.1, Rsa1.0_01422.1_g00009.1, Rsa1.0_01424.1_g00004.1, Rsa1.0_01434.1_g00007.1, Rsa1.0_01440.1_g00009.1, Rsa1.0_01441.1_g00005.1, Rsa1.0_01452.1_g00007.1, Rsa1.0_01453.1_g00006.1, Rsa1.0_01461.1_g00003.1, Rsa1.0_01461.1_g00005.1,
Rsa1.0_01466.1_g00010.1, Rsa1.0_01469.1_g00004.1, Rsa1.0_01469.1_g00006.1, Rsa1.0_01469.1_g00010.1, Rsa1.0_01478.1_g00001.1, Rsa1.0_01478.1_g00002.1, Rsa1.0_01484.1_g00009.1, Rsa1.0_01485.1_g00008.1, Rsa1.0_01488.1_g00009.1, Rsa1.0_01492.1_g00004.1, Rsa1.0_01492.1_g00008.1, Rsa1.0_01495.1_g00006.1, Rsa1.0_01495.1_g00007.1, Rsa1.0_01505.1_g00001.1, Rsa1.0_01513.1_g00004.1, Rsa1.0_01521.1_g00015.1, Rsa1.0_01521.1_g00016.1, Rsa1.0_01527.1_g00003.1, Rsa1.0_01527.1_g00006.1, Rsa1.0_01531.1_g00008.1, Rsa1.0_01534.1_g00010.1, Rsa1.0_01536.1_g00006.1, Rsa1.0_01536.1_g00007.1, Rsa1.0_01546.1_g00007.1, Rsa1.0_01560.1_g00005.1,
Rsa1.0_01565.1_g00001.1, Rsa1.0_01568.1_g00002.1, Rsa1.0_01569.1_g00001.1, Rsa1.0_01583.1_g00003.1, Rsa1.0_01587.1_g00005.1, Rsa1.0_01587.1_g00006.1, Rsa1.0_01589.1_g00007.1, Rsa1.0_01591.1_g00011.1, Rsa1.0_01602.1_g00009.1, Rsa1.0_01605.1_g00005.1, Rsa1.0_01616.1_g00005.1, Rsa1.0_01618.1_g00007.1, Rsa1.0_01626.1_g00005.1, Rsa1.0_01634.1_g00006.1, Rsa1.0_01641.1_g00011.1, Rsa1.0_01643.1_g00008.1, Rsa1.0_01651.1_g00007.1, Rsa1.0_01656.1_g00003.1, Rsa1.0_01661.1_g00004.1, Rsa1.0_01668.1_g00010.1, Rsa1.0_01677.1_g00001.1, Rsa1.0_01679.1_g00003.1, Rsa1.0_01679.1_g00007.1, Rsa1.0_01682.1_g00009.1, Rsa1.0_01692.1_g00004.1,
Rsa1.0_01693.1_g00002.1, Rsa1.0_01696.1_g00008.1, Rsa1.0_01696.1_g00019.1, Rsa1.0_01700.1_g00006.1, Rsa1.0_01701.1_g00004.1, Rsa1.0_01701.1_g00007.1, Rsa1.0_01701.1_g00015.1, Rsa1.0_01709.1_g00005.1, Rsa1.0_01712.1_g00005.1, Rsa1.0_01715.1_g00002.1, Rsa1.0_01719.1_g00001.1, Rsa1.0_01719.1_g00004.1, Rsa1.0_01722.1_g00006.1, Rsa1.0_01729.1_g00014.1, Rsa1.0_01740.1_g00007.1, Rsa1.0_01749.1_g00006.1, Rsa1.0_01750.1_g00006.1, Rsa1.0_01763.1_g00001.1, Rsa1.0_01763.1_g00005.1, Rsa1.0_01768.1_g00008.1, Rsa1.0_01776.1_g00007.1, Rsa1.0_01777.1_g00003.1, Rsa1.0_01777.1_g00004.1, Rsa1.0_01779.1_g00006.1, Rsa1.0_01781.1_g00002.1,
Rsa1.0_01789.1_g00003.1, Rsa1.0_01791.1_g00005.1, Rsa1.0_01800.1_g00001.1, Rsa1.0_01806.1_g00004.1, Rsa1.0_01806.1_g00007.1, Rsa1.0_01806.1_g00008.1, Rsa1.0_01814.1_g00009.1, Rsa1.0_01827.1_g00005.1, Rsa1.0_01838.1_g00007.1, Rsa1.0_01844.1_g00003.1, Rsa1.0_01844.1_g00004.1, Rsa1.0_01846.1_g00007.1, Rsa1.0_01850.1_g00004.1, Rsa1.0_01853.1_g00003.1, Rsa1.0_01857.1_g00008.1, Rsa1.0_01865.1_g00004.1, Rsa1.0_01865.1_g00005.1, Rsa1.0_01865.1_g00008.1, Rsa1.0_01876.1_g00004.1, Rsa1.0_01883.1_g00002.1, Rsa1.0_01883.1_g00008.1, Rsa1.0_01895.1_g00004.1, Rsa1.0_01899.1_g00006.1, Rsa1.0_01904.1_g00003.1, Rsa1.0_01907.1_g00004.1,
Rsa1.0_01908.1_g00005.1, Rsa1.0_01925.1_g00003.1, Rsa1.0_01926.1_g00003.1, Rsa1.0_01926.1_g00004.1, Rsa1.0_01936.1_g00007.1, Rsa1.0_01942.1_g00001.1, Rsa1.0_01943.1_g00003.1, Rsa1.0_01949.1_g00001.1, Rsa1.0_01951.1_g00006.1, Rsa1.0_01955.1_g00005.1, Rsa1.0_01955.1_g00006.1, Rsa1.0_01958.1_g00011.1, Rsa1.0_01958.1_g00012.1, Rsa1.0_01964.1_g00001.1, Rsa1.0_01966.1_g00001.1, Rsa1.0_01968.1_g00002.1, Rsa1.0_01976.1_g00006.1, Rsa1.0_01979.1_g00008.1, Rsa1.0_01981.1_g00005.1, Rsa1.0_01988.1_g00001.1, Rsa1.0_01992.1_g00004.1, Rsa1.0_01992.1_g00005.1, Rsa1.0_01998.1_g00004.1, Rsa1.0_02000.1_g00004.1, Rsa1.0_02000.1_g00005.1,
Rsa1.0_02007.1_g00001.1, Rsa1.0_02008.1_g00007.1, Rsa1.0_02008.1_g00008.1, Rsa1.0_02020.1_g00019.1, Rsa1.0_02027.1_g00003.1, Rsa1.0_02034.1_g00006.1, Rsa1.0_02037.1_g00004.1, Rsa1.0_02039.1_g00004.1, Rsa1.0_02040.1_g00004.1, Rsa1.0_02043.1_g00007.1, Rsa1.0_02043.1_g00009.1, Rsa1.0_02070.1_g00008.1, Rsa1.0_02085.1_g00005.1, Rsa1.0_02099.1_g00003.1, Rsa1.0_02110.1_g00003.1, Rsa1.0_02116.1_g00003.1, Rsa1.0_02120.1_g00003.1, Rsa1.0_02126.1_g00002.1, Rsa1.0_02143.1_g00004.1, Rsa1.0_02144.1_g00001.1, Rsa1.0_02144.1_g00004.1, Rsa1.0_02148.1_g00005.1, Rsa1.0_02157.1_g00003.1, Rsa1.0_02157.1_g00012.1, Rsa1.0_02168.1_g00001.1,
Rsa1.0_02173.1_g00007.1, Rsa1.0_02180.1_g00003.1, Rsa1.0_02185.1_g00003.1, Rsa1.0_02204.1_g00002.1, Rsa1.0_02209.1_g00005.1, Rsa1.0_02210.1_g00002.1, Rsa1.0_02212.1_g00009.1, Rsa1.0_02212.1_g00010.1, Rsa1.0_02219.1_g00001.1, Rsa1.0_02220.1_g00004.1, Rsa1.0_02220.1_g00007.1, Rsa1.0_02220.1_g00008.1, Rsa1.0_02228.1_g00009.1, Rsa1.0_02244.1_g00001.1, Rsa1.0_02268.1_g00002.1, Rsa1.0_02287.1_g00001.1, Rsa1.0_02291.1_g00003.1, Rsa1.0_02294.1_g00004.1, Rsa1.0_02302.1_g00002.1, Rsa1.0_02313.1_g00001.1, Rsa1.0_02314.1_g00004.1, Rsa1.0_02314.1_g00005.1, Rsa1.0_02319.1_g00006.1, Rsa1.0_02320.1_g00002.1, Rsa1.0_02329.1_g00003.1,
Rsa1.0_02340.1_g00007.1, Rsa1.0_02343.1_g00001.1, Rsa1.0_02346.1_g00004.1, Rsa1.0_02346.1_g00005.1, Rsa1.0_02355.1_g00004.1, Rsa1.0_02365.1_g00002.1, Rsa1.0_02365.1_g00007.1, Rsa1.0_02365.1_g00009.1, Rsa1.0_02371.1_g00003.1, Rsa1.0_02389.1_g00006.1, Rsa1.0_02400.1_g00005.1, Rsa1.0_02407.1_g00004.1, Rsa1.0_02409.1_g00007.1, Rsa1.0_02422.1_g00007.1, Rsa1.0_02423.1_g00002.1, Rsa1.0_02425.1_g00004.1, Rsa1.0_02435.1_g00003.1, Rsa1.0_02477.1_g00003.1, Rsa1.0_02492.1_g00003.1, Rsa1.0_02505.1_g00006.1, Rsa1.0_02505.1_g00007.1, Rsa1.0_02516.1_g00001.1, Rsa1.0_02529.1_g00005.1, Rsa1.0_02561.1_g00006.1, Rsa1.0_02588.1_g00002.1,
Rsa1.0_02588.1_g00003.1, Rsa1.0_02588.1_g00008.1, Rsa1.0_02588.1_g00009.1, Rsa1.0_02605.1_g00009.1, Rsa1.0_02622.1_g00003.1, Rsa1.0_02625.1_g00012.1, Rsa1.0_02642.1_g00004.1, Rsa1.0_02643.1_g00001.1, Rsa1.0_02652.1_g00001.1, Rsa1.0_02666.1_g00005.1, Rsa1.0_02672.1_g00003.1, Rsa1.0_02673.1_g00007.1, Rsa1.0_02692.1_g00005.1, Rsa1.0_02698.1_g00007.1, Rsa1.0_02712.1_g00004.1, Rsa1.0_02730.1_g00001.1, Rsa1.0_02772.1_g00001.1, Rsa1.0_02772.1_g00003.1, Rsa1.0_02772.1_g00004.1, Rsa1.0_02774.1_g00005.1, Rsa1.0_02777.1_g00003.1, Rsa1.0_02786.1_g00003.1, Rsa1.0_02798.1_g00001.1, Rsa1.0_02798.1_g00005.1, Rsa1.0_02806.1_g00002.1,
Rsa1.0_02820.1_g00001.1, Rsa1.0_02823.1_g00001.1, Rsa1.0_02840.1_g00002.1, Rsa1.0_02852.1_g00004.1, Rsa1.0_02867.1_g00003.1, Rsa1.0_02869.1_g00004.1, Rsa1.0_02896.1_g00004.1, Rsa1.0_02896.1_g00005.1, Rsa1.0_02910.1_g00005.1, Rsa1.0_02911.1_g00007.1, Rsa1.0_02913.1_g00004.1, Rsa1.0_02916.1_g00003.1, Rsa1.0_02922.1_g00001.1, Rsa1.0_02922.1_g00010.1, Rsa1.0_02930.1_g00007.1, Rsa1.0_02952.1_g00003.1, Rsa1.0_02955.1_g00005.1, Rsa1.0_02975.1_g00005.1, Rsa1.0_03005.1_g00001.1, Rsa1.0_03015.1_g00002.1, Rsa1.0_03019.1_g00002.1, Rsa1.0_03019.1_g00003.1, Rsa1.0_03019.1_g00004.1, Rsa1.0_03028.1_g00002.1, Rsa1.0_03037.1_g00005.1,
Rsa1.0_03037.1_g00006.1, Rsa1.0_03053.1_g00005.1, Rsa1.0_03081.1_g00007.1, Rsa1.0_03105.1_g00002.1, Rsa1.0_03113.1_g00003.1, Rsa1.0_03117.1_g00002.1, Rsa1.0_03125.1_g00007.1, Rsa1.0_03128.1_g00001.1, Rsa1.0_03141.1_g00007.1, Rsa1.0_03148.1_g00002.1, Rsa1.0_03150.1_g00002.1, Rsa1.0_03155.1_g00002.1, Rsa1.0_03158.1_g00003.1, Rsa1.0_03188.1_g00003.1, Rsa1.0_03190.1_g00004.1, Rsa1.0_03191.1_g00003.1, Rsa1.0_03191.1_g00009.1, Rsa1.0_03191.1_g00010.1, Rsa1.0_03223.1_g00004.1, Rsa1.0_03225.1_g00003.1, Rsa1.0_03225.1_g00004.1, Rsa1.0_03271.1_g00003.1, Rsa1.0_03275.1_g00006.1, Rsa1.0_03279.1_g00004.1, Rsa1.0_03280.1_g00001.1,
Rsa1.0_03295.1_g00002.1, Rsa1.0_03295.1_g00003.1, Rsa1.0_03304.1_g00004.1, Rsa1.0_03315.1_g00002.1, Rsa1.0_03319.1_g00001.1, Rsa1.0_03319.1_g00002.1, Rsa1.0_03350.1_g00003.1, Rsa1.0_03356.1_g00001.1, Rsa1.0_03378.1_g00005.1, Rsa1.0_03381.1_g00004.1, Rsa1.0_03391.1_g00003.1, Rsa1.0_03401.1_g00003.1, Rsa1.0_03401.1_g00004.1, Rsa1.0_03410.1_g00004.1, Rsa1.0_03445.1_g00001.1, Rsa1.0_03448.1_g00006.1, Rsa1.0_03482.1_g00003.1, Rsa1.0_03487.1_g00006.1, Rsa1.0_03521.1_g00009.1, Rsa1.0_03532.1_g00001.1, Rsa1.0_03561.1_g00002.1, Rsa1.0_03592.1_g00002.1, Rsa1.0_03605.1_g00003.1, Rsa1.0_03606.1_g00002.1, Rsa1.0_03627.1_g00001.1,
Rsa1.0_03627.1_g00002.1, Rsa1.0_03634.1_g00009.1, Rsa1.0_03650.1_g00003.1, Rsa1.0_03650.1_g00004.1, Rsa1.0_03662.1_g00001.1, Rsa1.0_03664.1_g00003.1, Rsa1.0_03664.1_g00004.1, Rsa1.0_03686.1_g00003.1, Rsa1.0_03701.1_g00001.1, Rsa1.0_03718.1_g00001.1, Rsa1.0_03724.1_g00002.1, Rsa1.0_03724.1_g00003.1, Rsa1.0_03741.1_g00003.1, Rsa1.0_03761.1_g00001.1, Rsa1.0_03779.1_g00001.1, Rsa1.0_03842.1_g00003.1, Rsa1.0_03849.1_g00002.1, Rsa1.0_03860.1_g00004.1, Rsa1.0_03862.1_g00001.1, Rsa1.0_03865.1_g00001.1, Rsa1.0_03892.1_g00001.1, Rsa1.0_03892.1_g00002.1, Rsa1.0_03948.1_g00001.1, Rsa1.0_03953.1_g00003.1, Rsa1.0_03962.1_g00003.1,
Rsa1.0_03968.1_g00005.1, Rsa1.0_03993.1_g00005.1, Rsa1.0_04005.1_g00005.1, Rsa1.0_04010.1_g00001.1, Rsa1.0_04013.1_g00003.1, Rsa1.0_04062.1_g00004.1, Rsa1.0_04079.1_g00005.1, Rsa1.0_04101.1_g00001.1, Rsa1.0_04105.1_g00001.1, Rsa1.0_04107.1_g00002.1, Rsa1.0_04116.1_g00004.1, Rsa1.0_04126.1_g00006.1, Rsa1.0_04142.1_g00006.1, Rsa1.0_04218.1_g00008.1, Rsa1.0_04220.1_g00002.1, Rsa1.0_04225.1_g00001.1, Rsa1.0_04238.1_g00003.1, Rsa1.0_04258.1_g00001.1, Rsa1.0_04265.1_g00004.1, Rsa1.0_04266.1_g00001.1, Rsa1.0_04266.1_g00002.1, Rsa1.0_04288.1_g00005.1, Rsa1.0_04296.1_g00005.1, Rsa1.0_04358.1_g00002.1, Rsa1.0_04360.1_g00002.1,
Rsa1.0_04375.1_g00003.1, Rsa1.0_04379.1_g00003.1, Rsa1.0_04385.1_g00001.1, Rsa1.0_04399.1_g00003.1, Rsa1.0_04405.1_g00003.1, Rsa1.0_04422.1_g00003.1, Rsa1.0_04422.1_g00004.1, Rsa1.0_04477.1_g00006.1, Rsa1.0_04526.1_g00003.1, Rsa1.0_04542.1_g00003.1, Rsa1.0_04561.1_g00001.1, Rsa1.0_04563.1_g00004.1, Rsa1.0_04569.1_g00002.1, Rsa1.0_04573.1_g00004.1, Rsa1.0_04580.1_g00001.1, Rsa1.0_04592.1_g00001.1, Rsa1.0_04599.1_g00003.1, Rsa1.0_04643.1_g00002.1, Rsa1.0_04651.1_g00002.1, Rsa1.0_04662.1_g00001.1, Rsa1.0_04747.1_g00001.1, Rsa1.0_04747.1_g00003.1, Rsa1.0_04747.1_g00004.1, Rsa1.0_04776.1_g00003.1, Rsa1.0_04833.1_g00005.1,
Rsa1.0_04848.1_g00001.1, Rsa1.0_04859.1_g00001.1, Rsa1.0_04859.1_g00002.1, Rsa1.0_04859.1_g00003.1, Rsa1.0_04862.1_g00002.1, Rsa1.0_04888.1_g00001.1, Rsa1.0_04894.1_g00003.1, Rsa1.0_04894.1_g00004.1, Rsa1.0_04935.1_g00002.1, Rsa1.0_04944.1_g00001.1, Rsa1.0_04975.1_g00001.1, Rsa1.0_05007.1_g00002.1, Rsa1.0_05015.1_g00001.1, Rsa1.0_05029.1_g00002.1, Rsa1.0_05043.1_g00002.1, Rsa1.0_05049.1_g00002.1, Rsa1.0_05051.1_g00002.1, Rsa1.0_05081.1_g00002.1, Rsa1.0_05081.1_g00003.1, Rsa1.0_05106.1_g00002.1, Rsa1.0_05130.1_g00004.1, Rsa1.0_05130.1_g00006.1, Rsa1.0_05162.1_g00001.1, Rsa1.0_05162.1_g00002.1, Rsa1.0_05217.1_g00007.1,
Rsa1.0_05279.1_g00002.1, Rsa1.0_05354.1_g00001.1, Rsa1.0_05410.1_g00002.1, Rsa1.0_05410.1_g00003.1, Rsa1.0_05418.1_g00001.1, Rsa1.0_05421.1_g00002.1, Rsa1.0_05449.1_g00002.1, Rsa1.0_05509.1_g00005.1, Rsa1.0_05545.1_g00002.1, Rsa1.0_05611.1_g00001.1, Rsa1.0_05612.1_g00003.1, Rsa1.0_05620.1_g00002.1, Rsa1.0_05669.1_g00001.1, Rsa1.0_05669.1_g00003.1, Rsa1.0_05695.1_g00003.1, Rsa1.0_05699.1_g00001.1, Rsa1.0_05700.1_g00001.1, Rsa1.0_05735.1_g00001.1, Rsa1.0_05739.1_g00001.1, Rsa1.0_05748.1_g00001.1, Rsa1.0_05769.1_g00001.1, Rsa1.0_05785.1_g00001.1, Rsa1.0_05797.1_g00001.1, Rsa1.0_05842.1_g00001.1, Rsa1.0_05864.1_g00003.1,
Rsa1.0_05884.1_g00002.1, Rsa1.0_05884.1_g00003.1, Rsa1.0_05886.1_g00001.1, Rsa1.0_05909.1_g00002.1, Rsa1.0_05911.1_g00001.1, Rsa1.0_05944.1_g00001.1, Rsa1.0_05979.1_g00002.1, Rsa1.0_06010.1_g00001.1, Rsa1.0_06034.1_g00001.1, Rsa1.0_06047.1_g00004.1, Rsa1.0_06049.1_g00002.1, Rsa1.0_06092.1_g00004.1, Rsa1.0_06113.1_g00002.1, Rsa1.0_06165.1_g00004.1, Rsa1.0_06190.1_g00001.1, Rsa1.0_06389.1_g00001.1, Rsa1.0_06408.1_g00002.1, Rsa1.0_06439.1_g00002.1, Rsa1.0_06488.1_g00005.1, Rsa1.0_06489.1_g00002.1, Rsa1.0_06509.1_g00001.1, Rsa1.0_06541.1_g00001.1, Rsa1.0_06549.1_g00001.1, Rsa1.0_06597.1_g00002.1, Rsa1.0_06599.1_g00001.1,
Rsa1.0_06701.1_g00001.1, Rsa1.0_06721.1_g00001.1, Rsa1.0_06737.1_g00002.1, Rsa1.0_06803.1_g00003.1, Rsa1.0_06807.1_g00001.1, Rsa1.0_06807.1_g00002.1, Rsa1.0_06830.1_g00002.1, Rsa1.0_06865.1_g00002.1, Rsa1.0_06940.1_g00002.1, Rsa1.0_06965.1_g00003.1, Rsa1.0_06976.1_g00001.1, Rsa1.0_07010.1_g00002.1, Rsa1.0_07692.1_g00002.1, Rsa1.0_07996.1_g00002.1

Regulon: Rsa1.0_05133.1_g00001.1 targets
